Target: Prf1
Organism: Mus musculus (translated from human by orthology)
Evidence: text mining, prediction, high-throughput screens or automatic expansion of pathway diagrams; not curated as such by hand
Identifier: P10820
Protein name: Perforin-1

Text-mined or predicted regulation:
Elf4 (ETS-related transcription factor Elf-4) induces transcription of Prf1 [ExTRI, GEREDB; PMID 12387738, 15013761, 16904644, 17213815]
Eomes (Eomesodermin homolog) induces transcription of Prf1 [ExTRI; PMID 17566017, 20096607, 23409078]
Zfp395 induces transcription of Prf1 [ExTRI; PMID 11340190, 17222571]
Mitf (Microphthalmia-associated transcription factor) induces transcription of Prf1 [ExTRI, PAZAR, DoRothEA confidence D; PMID 11264174]
Spic (Transcription factor Spi-C) induces transcription of Prf1 [ExTRI; PMID 20096607]
Transcription factors without a cited paper, each regulates transcription of Prf1: Adnp, Creb3, E2f5, Lyl1, Meis2, Neurod1, Pbx2, Pknox1, Prox1 [ReMap, DoRothEA confidence D]; Cebpa, Egr1, Esr1, Hnf4a, Spi1, Znf263 [PAZAR, DoRothEA confidence D]; Fos [HOCOMOCO, PAZAR, DoRothEA confidence C]; Yy1 [ENCODE-distal]